Pyrimidine metabolism in unclassified Christensenellaceae-Catabacteriaceae (metagenomic species pangenome msp_1743)
Subsystem of Gut microbiome atlas model msp_1743, a genome-scale metabolic model of unclassified Christensenellaceae-Catabacteriaceae (metagenomic species pangenome msp_1743). It holds 33 reactions.
The model file names no subsystems; reactions are grouped by the subsystem or pathway that their identifiers have in BiGG, VMH, KEGG or MetaCyc, so a group may be only a fragment of its pathway.

reaction | equation | compartment | EC | gene rule | PMID
Cytidine-5'-monophosphate phosphoribo(deoxyribo)hydrolase | H2O + CMP ⇌ ribose-5-phosphate + Cytosine | cytosol | 3.2.2.10 | - | -
Uracil hydro-lyase (adding D-ribose 5-phosphate) | Uracil + ribose-5-phosphate → H2O + Pseudouridine 5'-phosphate | cytosol | 4.2.1.70 | - | -
ATP:CMP phosphotransferase | ATP + CMP ⇌ ADP + CDP | cytosol | 2.7.4.14 | - | -
ATP:cytidine 5'-phosphotransferase | ATP + Cytidine → ADP + CMP | cytosol | 2.7.1.48 | - | -
UTP:cytidine 5'-phosphotransferase | UTP + Cytidine → UDP + CMP | cytosol | 2.7.1.48 | - | -
GTP:cytidine 5'-phosphotransferase | GTP + Cytidine → GDP + CMP | cytosol | 2.7.1.48 | - | -
UTP:ammonia ligase(ADP-forming) | ATP + NH3 + UTP ⇌ ADP + Phosphate + CTP + 2 H+ | cytosol | 6.3.4.2 | - | -
UTP:ammonia ligase(ADP-forming) | H2O + ATP + L-Glutamine + UTP → ADP + Phosphate + L-Glutamate + CTP + 2 H+ | cytosol | 6.3.4.2 | - | -
Carbon-dioxide:L-glutamine amido-ligase (ADP-forming, | H2O + 2 ATP + L-Glutamine + H2CO3 → 2 ADP + Phosphate + L-Glutamate + H+ + Carbamoylphosphate | cytosol | 6.3.5.5 | - | -
Carbamoyl-phosphate:L-aspartate carbamoyltransferase | L-Aspartate + Carbamoylphosphate → Phosphate + 2 H+ + N-Carbamoyl-L-aspartate | cytosol | 2.1.3.2 | - | -
(S)-Dihydroorotate amidohydrolase | H2O + S-Dihydroorotate ⇌ H+ + N-Carbamoyl-L-aspartate | cytosol | 3.5.2.3 | - | -
ITP:cytidine 5'-phosphotransferase | ITP + Cytidine → CMP + IDP | cytosol | 2.7.1.48 | - | -
Orotidine-5'-phosphate:pyrophosphate phosphoribosyltransferase | PRPP + Orotate → PPi + Orotidylic acid | cytosol | 2.4.2.10 | - | -
Cytidine aminohydrolase | H2O + H+ + Cytidine → NH3 + Uridine | cytosol | 3.5.4.5 | - | -
ATP:uridine 5'-phosphotransferase | ATP + Uridine → ADP + UMP | cytosol | 2.7.1.48 | - | -
ATP:nucleoside-phosphate phosphotransferase | ATP + UMP ⇌ ADP + UDP | cytosol | 2.7.4.4, 2.7.4.14, 2.7.4.22, 2.7.4.- | - | -
UTP:uridine 5'-phosphotransferase | UTP + Uridine → UDP + UMP | cytosol | 2.7.1.48 | - | -
GTP:uridine 5'-phosphotransferase | GTP + Uridine → GDP + UMP | cytosol | 2.7.1.48 | - | -
ITP:uridine 5'-phosphotransferase | ITP + Uridine → IDP + UMP | cytosol | 2.7.1.48 | - | -
Uridine:orthophosphate ribosyltransferase | Phosphate + H+ + Uridine ⇌ Uracil + Ribose 1-phosphate | cytosol | 2.4.2.2, 2.4.2.3 | - | -
UMP:pyrophosphate phosphoribosyltransferase | Uracil + PRPP → PPi + UMP | cytosol | 2.4.2.9 | - | -
deoxyuridine:orthophosphate 2-deoxy-D-ribosyltransferase | Phosphate + H+ + Deoxyuridine ⇌ Uracil + deoxyribose-1-phosphate | cytosol | 2.4.2.1, 2.4.2.4, 2.4.2.23, 2.4.2.2 | - | -
dGTP:uridine 5'-phosphotransferase | dGTP + Uridine → UMP + dGDP | cytosol | 2.7.1.48 | - | -
dUTP:uridine 5'-phosphotransferase | Uridine + dUTP → UMP + dUDP | cytosol | 2.7.1.48 | - | -
dGTP:cytidine 5'-phosphotransferase | dGTP + Cytidine → CMP + dGDP | cytosol | 2.7.1.48 | - | -
ATP:dTMP phosphotransferase | ATP + dTMP ⇌ ADP + dTDP | cytosol | 2.7.4.12, 2.7.4.9 | - | -
Deoxycytidine aminohydrolase | H2O + H+ + Deoxycytidine → NH3 + Deoxyuridine | cytosol | 3.5.4.14, 3.5.4.5 | - | -
ATP:deoxyuridine 5'-phosphotransferase | ATP + Deoxyuridine → ADP + dUMP | cytosol | 2.7.1.21 | - | -
Ribonucleotide reductase: UTP | UTP + trdrd → H2O + dUTP + trdox | cytosol | 1.17.4.2 | - | -
dUTP nucleotidohydrolase | H2O + dUTP → PPi + dUMP | cytosol | 3.6.1.19, 3.6.1.23 | - | -
dUTP:cytidine 5'-phosphotransferase | dUTP + Cytidine → CMP + dUDP | cytosol | 2.7.1.48 | - | -
TRDR | NADP + trdrd → NADPH + H+ + trdox | cytosol | 1.6.4.5, 1.8.1.9 | - | -
2'-Deoxyuridine 5'-diphosphate:oxidized-thioredoxin | UDP + trdrd → H2O + dUDP + trdox | cytosol | 1.17.4.1 | - | -